One subsystem of Path2Models BMID000000141765, a genome-scale metabolic model of Pseudoalteromonas sp. (strain SM9913): 2 reactions and 2 genes.
The model assigns no subsystems; reactions are grouped by the KEGG pathway of their KEGG reaction, so a group may be only a fragment of its pathway. Arrows are two-way because the pipeline did not curate directions.

- H2O + 4-Fluoromuconolactone <=> 2 H(+) + maleylacetate + fluoride in the intracellular. 4-fluoromuconolactone lactonohydrolase (EC 3.1.1.45), encoded by PSM_A0950 or PSM_A1782.
- H2O + 5-Fluoromuconolactone <=> 2 H(+) + maleylacetate + fluoride in the intracellular. 5-fluoromuconolactone lactonohydrolase (EC 3.1.1.45), encoded by PSM_A0950 or PSM_A1782.

Genes: PSM_A0950, PSM_A1782

Subsystem: Fluorobenzoate degradation